Organism: Kineosphaera limosa NBRC 100340. Proteins placed by automatic annotation (unreviewed entries).

Member: enoyl-[acyl-carrier-protein] reductase (NADH) (EC 1.3.1.9). Genes: fabI (KILIM_005_01140, K6WQV4)
  a 2,3-saturated acyl-[ACP] + NAD(+) = a (2E)-enoyl-[ACP] + NADH + H(+) [RHEA:10240]

Pathway: mycolic acid biosynthesis (lipid metabolism) in Kineosphaera limosa NBRC 100340.
